MapMan bin: DNA damage response > homologous recombination repair (HR) > Smc5-Smc6 complex > NSE2-SMC5-SMC6 subcomplex > SUMO-ligase component HYP2/NSE2
Species: Prasinoderma coloniale
Database: MapMan bin assignment (PLAZA 5.0)
Identifier: 14.3.6.1.3
Parent bin: DNA damage response > homologous recombination repair (HR) > Smc5-Smc6 complex > NSE2-SMC5-SMC6 subcomplex

Genes assigned to this bin (1):
- PRCOL_00000682
